# Cell wall organisation > lignin > monolignol biosynthesis > Cyt-P450 hydroxylase electron supply

Organism: Chenopodium quinoa
Source: MapMan bin assignment (PLAZA 5.0)

Cell wall organisation > lignin > monolignol biosynthesis > Cyt-P450 hydroxylase electron supply > NADPH:cytochrome P450 reductase (CPR) (5):
LOC110709794 AUR62021298 LOC110692247 LOC110740174 LOC110724642

Identifier: 21.6.1.10
Parent bin: Cell wall organisation > lignin > monolignol biosynthesis
Child terms with annotated genes: Cell wall organisation > lignin > monolignol biosynthesis > Cyt-P450 hydroxylase electron supply > NADPH:cytochrome P450 reductase (CPR) (5)
